# Carbohydrate metabolism > starch metabolism > degradation > hydrolysis and phosphorolysis

Organism: Gossypium hirsutum
Source: MapMan bin assignment (PLAZA 5.0)

Carbohydrate metabolism > starch metabolism > degradation > hydrolysis and phosphorolysis > amylase activities (37):
- Gohir.D08G035500
- Gohir.A05G255400
- Gohir.D02G052000
- Gohir.A01G119700
- Gohir.A08G181833
- Gohir.A05G202200
- Gohir.D10G161101
- Gohir.A12G212000
- Gohir.A11G303766
- Gohir.D02G186600
- Gohir.A09G060000
- Gohir.D02G114700
- Gohir.D12G214500
- Gohir.A11G088600
- Gohir.D11G028000
- Gohir.A08G025000
- Gohir.A01G119725
- Gohir.A03G098400
- Gohir.D05G256900
- Gohir.D11G319200
- Gohir.D11G092900
- Gohir.A06G000800
- Gohir.D10G166400
- Gohir.D05G205300
- Gohir.D09G059200
- Gohir.A11G072900
- Gohir.D10G161401
- Gohir.D11G077200
- Gohir.D10G161266
- Gohir.A02G046300
- Gohir.D01G108100
- Gohir.D12G170000
- Gohir.A11G029500
- Gohir.D10G161700
- Gohir.A10G101605
- Gohir.A12G166500
- Gohir.A03G163200

Carbohydrate metabolism > starch metabolism > degradation > hydrolysis and phosphorolysis > starch-debranching activities (4):
Gohir.A05G223500 Gohir.A05G289000 Gohir.D05G226200 Gohir.D05G290200

Carbohydrate metabolism > starch metabolism > degradation > hydrolysis and phosphorolysis > plastidial glucanotransferase (DPE1) (2):
- Gohir.A02G135000
- Gohir.D03G045900

Carbohydrate metabolism > starch metabolism > degradation > hydrolysis and phosphorolysis > plastidial alpha-glucan phosphorylase (3):
Gohir.D13G080400, Gohir.D09G009800, Gohir.A09G010700

Identifier: 3.2.3.3
Parent bin: Carbohydrate metabolism > starch metabolism > degradation
Child terms with annotated genes: Carbohydrate metabolism > starch metabolism > degradation > hydrolysis and phosphorolysis > amylase activities (37); Carbohydrate metabolism > starch metabolism > degradation > hydrolysis and phosphorolysis > starch-debranching activities (4); Carbohydrate metabolism > starch metabolism > degradation > hydrolysis and phosphorolysis > plastidial glucanotransferase (DPE1) (2); Carbohydrate metabolism > starch metabolism > degradation > hydrolysis and phosphorolysis > plastidial alpha-glucan phosphorylase (3)
